A KEGG organism pathway
Organism: Rossellomorea sedimentorum (Prokaryotes > Bacteria > Bacilli > Rossellomorea)
Genes are placed on KEGG's reference pathway by orthology. The organism may not use every step.
Only part of this genome's gene assignments is listed here.

[Genes]
  rpoB (V1502_00700): DNA-directed RNA polymerase subunit beta [K03043; EC 2.7.7.6]
  rpoC (V1502_00705): DNA-directed RNA polymerase subunit beta' [K03046; EC 2.7.7.6]
  rpoE (V1502_19625): DNA-directed RNA polymerase subunit delta [K03048]
  rpoZ (V1502_07020): DNA-directed RNA polymerase subunit omega [K03060; EC 2.7.7.6]

The pathway described above: RNA polymerase - Rossellomorea sedimentorum
KEGG pathway rsj03020
Class: Genetic Information Processing > Transcription
